Transport, Outer Membrane in Friedmanniella flava CGMCC 4 6856
Subsystem of EMBL GEMs Friedmanniella flava CGMCC 4 6856, a genome-scale metabolic model of Friedmanniella flava CGMCC 4 6856. It holds 14 reactions and 3 genes.
The model file names no subsystems; reactions are grouped by the subsystem or pathway that their identifiers have in BiGG, VMH, KEGG or MetaCyc, so a group may be only a fragment of its pathway.

- 2-Dehydro-D-gluconate [extracellular space] <-> 2-Dehydro-D-gluconate [periplasm]. Ketogluconate transport via diffusion  extracellular to periplasm, no gene assigned.
- 3-Methylbutanoic acid [extracellular space] <-> 3-Methylbutanoic acid [periplasm]. 3-methylbutanoic acid transport via diffusion (extracellular to periplasm), encoded by WP_091186042.1.
- 3-Oxoadipate [extracellular space] <-> 3-Oxoadipate [periplasm]. 3OXOADPt LPAREN ex RPAREN, no gene assigned.
- Arsenate [extracellular space] <-> Arsenate [periplasm]. Arsenate transporter (extracellular to periplasm), encoded by WP_091186042.1.
- Benzaldehyde [periplasm] <-> Benzaldehyde [extracellular space]. Benzaldehyde transport via diffusion (Extra-organism to periplasm), encoded by WP_091186042.1.
- Benzoate [extracellular space] <-> Benzoate [periplasm]. Benzoate transport via diffusion (extracellular to periplasm), encoded by WP_091186042.1.
- Guanine [extracellular space] <-> Guanine [periplasm]. Guanine transport via diffusion (extracellular to periplasm), encoded by WP_091186042.1.
- 4-Hydroxyphenylacetate [extracellular space] <-> 4-Hydroxyphenylacetate [periplasm]. 4-hydroxyphenylacetate transport via diffusion (extracellular to periplasm), encoded by WP_091179110.1 or WP_091182332.1.
- Isobutyrate [extracellular space] <-> Isobutyrate [periplasm]. Isobutyrate transport via diffusion (extracellular to periplasm), encoded by WP_091186042.1.
- Oxalate [extracellular space] <-> Oxalate [periplasm]. Oxalate:Formate antiporter (extracellular to periplasm), encoded by WP_091186042.1.
- Protoheme [periplasm] -> Protoheme [extracellular space]. Protoheme transport irreversible out via diffusion (periplasm to extracellular), no gene assigned.
- H+ [periplasm] + Salmochelin-S4-Fe-III [extracellular space] -> H+ [cytosol] + Salmochelin-S4-Fe-III [periplasm]. Salmochelin S4 Fe III transport via ton system extracellular, no gene assigned.
- Toluene [extracellular space] <-> Toluene [periplasm]. Toluene  outer membrane porin transport, encoded by WP_091186042.1.
- Uridine [extracellular space] <-> Uridine [periplasm]. Uridine transport via diffusion (extracellular to periplasm), no gene assigned.

Genes: WP_091186042.1, WP_091179110.1, WP_091182332.1